UDP-alpha-D-glucuronate biosynthesis in Fusarium longipes

Class: Nucleotide-sugar biosynthesis. Proteins placed by automatic annotation (unreviewed entries).

Sub-pathway: UDP-alpha-D-glucuronate from UDP-alpha-D-glucose
Step 1 of 1: UDP-glucose 6-dehydrogenase (EC 1.1.1.22). Genes: FLONG3_1665 (A0A395T634)
  UDP-alpha-D-glucose + 2 NAD(+) + H2O = UDP-alpha-D-glucuronate + 2 NADH + 3 H(+) [RHEA:23596]
